MapMan bin: Phytohormone action > brassinosteroid > perception and signal transduction > protein phosphatase (BSU/BSL)
Species: Musa acuminata
Database: MapMan bin assignment (PLAZA 5.0)
Identifier: 11.3.2.2
Parent bin: Phytohormone action > brassinosteroid > perception and signal transduction

Genes assigned to this bin (5):
Ma02_g14760, Ma04_g29350, Ma08_g02920, Ma09_g26400, Ma11_g23910
